Carbon fixation pathways in prokaryotes - Dechloromonas aromatica
KEGG pathway dar00720
Organism: Dechloromonas aromatica (Prokaryotes > Bacteria > Betaproteobacteria > Dechloromonas)
The steps and any description are KEGG's general ones. This genome's genes are matched to them by orthology.
Class: Metabolism > Energy metabolism

Carbon fixation is an important pathway for autotrophs living in various environments. Plants and cyanobacteria fix CO2 as organic compounds using solar energy mainly by the reductive pentose phosphate cycle (also called Calvin cycle, Calvin-Benson cycle, or Calvin-Benson-Bassham cycle). There are, at least, five additional carbon fixation pathways known to exist in autotrophic bacteria and archaea, which differ in reducing compounds, energy source, and oxygen sensitivity of enzymes. (i) The reductive citric acid cycle (Arnon-Buchanan cycle) is found in microaerophiles and anaerobes, such as green sulfur bacteria. In one complete turn of this cycle, four molecules of CO2 are fixed by the enzymes that are sensitive to oxygen, resulting in the production of one molecule of oxaloacetate, which is itself an intermediate of the cycle. (ii) The reductive acetyl-CoA pathway (Wood-Ljungdahl pathway) is found in strictly anaerobic bacteria and archaea (Proteobacteria, Planctomycetes, Spirochaetes, and Euryarchaeota), some of which are methane-forming. A bifunctional enzyme, carbon monoxide dehydrogenase/acetyl-CoA synthase, catalyzes the reactions from CO2 to CO and from CO2 to a methyl group, and then to generate acetyl-CoA. (iii) The 3-hydroxypropionate bicycle is found in some green non-sulphur bacteria of the family Chloroflexaceae. In one complete turn of this bicycle, three molecules of bicarbonate are converted into one molecule of pyruvate. In addition, this bicycle provides the secondary benefit of useful intermediates for biosynthesis: acetyl-CoA, glyoxylate, and succinyl-CoA. (iv) The hydroxypropionate-hydroxybutyrate cycle is found in aerobic Crenarchaeota, Acidianus, Metallosphaera, and Sulfolobales. Some of the intermediates and the carboxylation reactions are the same as in the 3-hydroxypropionate bicycle. One complete turn of this cycle generates two molecules of acetyl-CoA, one of which is reutilized in the the cycle and the other is removed for cell material biosynthesis. (v) The dicarboxylate-hydroxybutyrate cycle was named after its intermediates: succinate (a kind of dicarboxylate) and hydroxybutyrate. This cycle has been found only in Ignicoccus hospitals, a strictly anaerobic hyperthermophilic archaea. Recent genome study suggests that this cycle may exist in Desulfurococcales (to which Ignicoccus belongs) and Thermoproteales (a taxon close to the origin of archaea). The first half of the cycle, from acetyl-CoA to succinate-CoA, corresponds to the reductive citric acid cycle and the latter half of the cycle, from succinate-CoA to two molecules of acetyl-CoA, corresponds to the hydroxypropionate-hydroxybutyrate cycle.

## Phosphate acetyltransferase-acetate kinase pathway, acetyl-CoA => acetate (module M00579, complete in this genome)
1. Acetyl-CoA <=> Acetyl phosphate. Acetyl-CoA + Orthophosphate <=> CoA + Acetyl phosphate (R00230, EC 2.3.1.8). Catalysed by phosphate acetyltransferase: Daro_0975, Daro_2098.
2. Acetyl phosphate <=> Acetate. ATP + Acetate <=> ADP + Acetyl phosphate (R00315, EC 2.7.2.1). Catalysed by acetate kinase: Daro_0974, Daro_2099, Daro_2921.

## Reductive citrate cycle (Arnon-Buchanan cycle) (module M00173, partly present)
1. Acetyl-CoA => Pyruvate. 2 Reduced ferredoxin + Acetyl-CoA + CO2 + 2 H+ <=> 2 Oxidized ferredoxin + Pyruvate + CoA (R01196, EC 1.2.7.1). Catalysed by pyruvate-ferredoxin/flavodoxin oxidoreductase: Daro_2840. Alternatively: Pyruvate + CoA + Oxidized flavodoxin <=> Acetyl-CoA + CO2 + Reduced flavodoxin (R10866, EC 1.2.8.1). Catalysed by pyruvate-ferredoxin/flavodoxin oxidoreductase: Daro_2840.
2. Pyruvate => Phosphoenolpyruvate. ATP + Pyruvate + H2O <=> AMP + Phosphoenolpyruvate + Orthophosphate (R00199, EC 2.7.9.2). Catalysed by pyruvate, water dikinase: Daro_1768.
3. Phosphoenolpyruvate => Oxaloacetate. Orthophosphate + Oxaloacetate <=> H2O + Phosphoenolpyruvate + CO2 (R00345, EC 4.1.1.31). Catalysed by phosphoenolpyruvate carboxylase: Daro_1759.
4. Oxaloacetate => (S)-Malate. (S)-Malate + NAD+ <=> Oxaloacetate + NADH + H+ (R00342, EC 1.1.1.37). Catalysed by malate dehydrogenase: Daro_2867.
5. (S)-Malate <=> Fumarate. (S)-Malate <=> Fumarate + H2O (R01082, EC 4.2.1.2). Catalysed by fumarate hydratase, class I: Daro_1627; fumarate hydratase, class II: Daro_2935.
6. Fumarate <=> Succinate. Quinone + Succinate <=> Hydroquinone + Fumarate (R02164, EC 1.3.5.1). Catalysed by succinate dehydrogenase flavoprotein subunit: Daro_1777; succinate dehydrogenase flavoprotein subunit: Daro_2863; succinate dehydrogenase iron-sulfur subunit: Daro_2862; succinate dehydrogenase cytochrome b subunit: Daro_2865; succinate dehydrogenase membrane anchor subunit: Daro_2864; succinate dehydrogenase iron-sulfur subunit: Daro_1776; succinate dehydrogenase subunit C: Daro_1778.
7. Succinate => Succinyl-CoA. ATP + Succinate + CoA <=> ADP + Orthophosphate + Succinyl-CoA (R00405, EC 6.2.1.5). Catalysed by succinyl-CoA synthetase alpha subunit: Daro_3363; succinyl-CoA synthetase beta subunit: Daro_3364.
8. Succinyl-CoA => 2-Oxoglutarate. Reaction R01197. No gene is listed for this step.
9. 2-Oxoglutarate => Isocitrate. Isocitrate + NADP+ <=> 2-Oxoglutarate + CO2 + NADPH + H+ (R00267, EC 1.1.1.42). Catalysed by isocitrate dehydrogenase: Daro_3119, Daro_3120.
10. Isocitrate => cis-Aconitate. Isocitrate <=> cis-Aconitate + H2O (R01900, EC 4.2.1.3). Catalysed by aconitate hydratase 2 / 2-methylisocitrate dehydratase: Daro_2882.
11. cis-Aconitate => Citrate. Citrate <=> cis-Aconitate + H2O (R01325, EC 4.2.1.3). Catalysed by aconitate hydratase 2 / 2-methylisocitrate dehydratase: Daro_2882.
12. Citrate => (3S)-Citryl-CoA. Reaction R01322. No gene is listed for this step.
13. (3S)-Citryl-CoA => Oxaloacetate + Acetyl-CoA. Reaction R00354. No gene is listed for this step.

## Further reactions
Acetyl-CoA => Malonyl-CoA. ATP + Acetyl-CoA + HCO3- <=> ADP + Orthophosphate + Malonyl-CoA (R00742, EC 6.4.1.2). Catalysed by acetyl-CoA carboxylase, biotin carboxylase subunit: Daro_3938; acetyl-CoA carboxylase carboxyl transferase subunit alpha: Daro_0844; acetyl-CoA carboxylase carboxyl transferase subunit beta: Daro_0872; acetyl-CoA carboxylase biotin carboxyl carrier protein: Daro_3939.
(R)-Methylmalonyl-CoA <=> Succinyl-CoA (R00833, EC 5.4.99.2). Catalysed by methylmalonyl-CoA mutase: Daro_4006.
Acetoacetyl-CoA => Acetyl-CoA. 2 Acetyl-CoA <=> CoA + Acetoacetyl-CoA (R00238, EC 2.3.1.9). Catalysed by acetyl-CoA C-acetyltransferase: Daro_0098, Daro_1545, Daro_3022.
10-Formyltetrahydrofolate => 5,10-Methenyltetrahydrofolate. 5,10-Methenyltetrahydrofolate + H2O <=> 10-Formyltetrahydrofolate + H+ (R01655, EC 3.5.4.9). Catalysed by methylenetetrahydrofolate dehydrogenase (NADP+) / methenyltetrahydrofolate cyclohydrolase: Daro_0448.
5,10-Methenyltetrahydrofolate => 5,10-Methylenetetrahydrofolate. 5,10-Methylenetetrahydrofolate + NADP+ <=> 5,10-Methenyltetrahydrofolate + NADPH (R01220, EC 1.5.1.5). Catalysed by methylenetetrahydrofolate dehydrogenase (NADP+) / methenyltetrahydrofolate cyclohydrolase: Daro_0448.
5,10-Methylenetetrahydrofolate => 5-Methyltetrahydrofolate. 5-Methyltetrahydrofolate + NAD+ <=> 5,10-Methylenetetrahydrofolate + NADH + H+ (R07168, EC 1.5.1.54). Catalysed by methylenetetrahydrofolate reductase (NADH): Daro_0183.
Acetate => Acetyl-CoA. ATP + Acetate + CoA <=> AMP + Diphosphate + Acetyl-CoA (R00235, EC 6.2.1.1). Catalysed by acetyl-CoA synthetase: Daro_1629, Daro_2708.

## Modules complete in this genome
Phosphate acetyltransferase-acetate kinase pathway, acetyl-CoA => acetate (M00579)
